Organism: Cucumis sativus
Source: MapMan bin assignment (MapMan store resource 536)

Component NdhH (1):
yp_247656.1

Component NdhI (1):
yp_247654.1

Component NdhJ (1):
yp_247602.1

Component NdhK (1):
yp_247603.1

Component NdhL (1):
csav3_5g028340

Component NdhM (1):
csav3_7g022180

Component NdhN (1):
csav3_6g013250

Component NdhO (1):
csav3_6g041610

MapMan bin: Photosynthesis > photophosphorylation > chlororespiration > NADH dehydrogenase-like (NDH) complex > subcomplex A
Identifier: 1.1.8.1.2
Parent bin: Photosynthesis > photophosphorylation > chlororespiration > NADH dehydrogenase-like (NDH) complex
Child terms with annotated genes: Photosynthesis > photophosphorylation > chlororespiration > NADH dehydrogenase-like (NDH) complex > subcomplex A > component NdhH (1); Photosynthesis > photophosphorylation > chlororespiration > NADH dehydrogenase-like (NDH) complex > subcomplex A > component NdhI (1); Photosynthesis > photophosphorylation > chlororespiration > NADH dehydrogenase-like (NDH) complex > subcomplex A > component NdhJ (1); Photosynthesis > photophosphorylation > chlororespiration > NADH dehydrogenase-like (NDH) complex > subcomplex A > component NdhK (1); Photosynthesis > photophosphorylation > chlororespiration > NADH dehydrogenase-like (NDH) complex > subcomplex A > component NdhL (1); Photosynthesis > photophosphorylation > chlororespiration > NADH dehydrogenase-like (NDH) complex > subcomplex A > component NdhM (1); Photosynthesis > photophosphorylation > chlororespiration > NADH dehydrogenase-like (NDH) complex > subcomplex A > component NdhN (1); Photosynthesis > photophosphorylation > chlororespiration > NADH dehydrogenase-like (NDH) complex > subcomplex A > component NdhO (1)
